UMP biosynthesis via de novo pathway in Anoxybacter fermentans

Class: Pyrimidine metabolism. Proteins placed by automatic annotation (unreviewed entries).

Sub-pathway: (S)-dihydroorotate from bicarbonate
Step 1 of 3: carbamoyl-phosphate synthase (glutamine-hydrolyzing) (EC 6.3.5.5); glutaminase (EC 3.5.1.2). Genes: carA (BBF96_06120, A0A3S9SXN4)
  hydrogencarbonate + L-glutamine + 2 ATP + H2O = carbamoyl phosphate + L-glutamate + 2 ADP + phosphate + 2 H(+) [RHEA:18633]
  L-glutamine + H2O = L-glutamate + NH4(+) [RHEA:15889]
Step 1 of 3: carbamoyl-phosphate synthase (glutamine-hydrolyzing) (EC 6.3.5.5); carbamoyl-phosphate synthase (ammonia) (EC 6.3.4.16). Genes: carB (BBF96_06115, A0A3Q9HQ27)
  hydrogencarbonate + L-glutamine + 2 ATP + H2O = carbamoyl phosphate + L-glutamate + 2 ADP + phosphate + 2 H(+) [RHEA:18633]
  hydrogencarbonate + NH4(+) + 2 ATP = carbamoyl phosphate + 2 ADP + phosphate + 2 H(+) [RHEA:18029]
Step 2 of 3: aspartate carbamoyltransferase (EC 2.1.3.2). Genes: pyrB (BBF96_06135, A0A3S9SXI9)
  carbamoyl phosphate + L-aspartate = N-carbamoyl-L-aspartate + phosphate + H(+) [RHEA:20013]
Step 3 of 3: dihydroorotase (EC 3.5.2.3). Genes: pyrC (BBF96_06130, A0A3Q9HPU6)
  (S)-dihydroorotate + H2O = N-carbamoyl-L-aspartate + H(+) [RHEA:24296]

Sub-pathway: orotate from (S)-dihydroorotate (NAD(+) route)
Step 1 of 1: dihydroorotate dehydrogenase (NAD(+)) (EC 1.3.1.14). Genes: BBF96_09475 (A0A3S9SZ56)
  (S)-dihydroorotate + NAD(+) = orotate + NADH + H(+) [RHEA:13513]
Step 1 of 1: dihydroorotate dehydrogenase (NAD(+)) (EC 1.3.1.14). Genes: pyrD (BBF96_06105, A0A3S9SXJ5)
  (S)-dihydroorotate + NAD(+) = orotate + NADH + H(+) [RHEA:13513]
  (S)-dihydroorotate + A = orotate + AH2 [RHEA:18073]

Sub-pathway: UMP from orotate
Step 1 of 2: orotate phosphoribosyltransferase (EC 2.4.2.10). Genes: pyrE (BBF96_06100, A0A3Q9HQA5)
  orotidine 5'-phosphate + diphosphate = orotate + 5-phospho-alpha-D-ribose 1-diphosphate [RHEA:10380]
Step 2 of 2: orotidine-5'-phosphate decarboxylase (EC 4.1.1.23). Genes: pyrF (BBF96_06125, A0A3Q9HQ86)
  orotidine 5'-phosphate + H(+) = UMP + CO2 [RHEA:11596]
